# Lipopolysaccharide biosynthesis - Porphyromonas asaccharolytica
KEGG pathway pah00540
Organism: Porphyromonas asaccharolytica (Prokaryotes > Bacteria > Bacteroidota > Porphyromonas)
The steps and any description are KEGG's general ones. This genome's genes are matched to them by orthology.
Class: Metabolism > Glycan biosynthesis and metabolism

KDO2-lipid A biosynthesis, Raetz pathway, LpxL-LpxM type (module M00060, partly present):
1) UDP-N-acetyl-alpha-D-glucosamine => UDP-3-O-(3-hydroxytetradecanoyl)-N-acetylglucosamine. (3R)-3-Hydroxytetradecanoyl-[acyl-carrier protein] + UDP-N-acetyl-alpha-D-glucosamine <=> Acyl-carrier protein + UDP-3-O-(3-hydroxytetradecanoyl)-N-acetylglucosamine (R04567, EC 2.3.1.129). Catalysed by UDP-N-acetylglucosamine acyltransferase: Poras_0395.
2) UDP-3-O-(3-hydroxytetradecanoyl)-N-acetylglucosamine => UDP-3-O-(3-hydroxytetradecanoyl)-D-glucosamine. UDP-3-O-(3-hydroxytetradecanoyl)-N-acetylglucosamine + H2O <=> UDP-3-O-(3-hydroxytetradecanoyl)-D-glucosamine + Acetate (R04587, EC 3.5.1.108). Catalysed by UDP-3-O-[3-hydroxymyristoyl] N-acetylglucosamine deacetylase / 3-hydroxyacyl-[acyl-carrier-protein] dehydratase: Poras_0394.
3) UDP-3-O-(3-hydroxytetradecanoyl)-D-glucosamine => UDP-2,3-bis(3-hydroxytetradecanoyl)glucosamine. UDP-3-O-(3-hydroxytetradecanoyl)-D-glucosamine + (3R)-3-Hydroxytetradecanoyl-[acyl-carrier protein] <=> UDP-2,3-bis(3-hydroxytetradecanoyl)glucosamine + Acyl-carrier protein (R04550, EC 2.3.1.191). Catalysed by UDP-3-O-[3-hydroxymyristoyl] glucosamine N-acyltransferase: Poras_0393.
4) UDP-2,3-bis(3-hydroxytetradecanoyl)glucosamine => Lipid X. UDP-2,3-bis(3-hydroxytetradecanoyl)glucosamine + H2O <=> UMP + Lipid X (R04549, EC 3.6.1.54). Catalysed by UDP-2,3-diacylglucosamine hydrolase: Poras_0409.
5) UDP-2,3-bis(3-hydroxytetradecanoyl)glucosamine + Lipid X => Lipid A disaccharide. UDP-2,3-bis(3-hydroxytetradecanoyl)glucosamine + Lipid X <=> UDP + Lipid A disaccharide (R04606, EC 2.4.1.182). Catalysed by lipid-A-disaccharide synthase: Poras_0220.
6) Lipid A disaccharide => 2,3,2'3'-Tetrakis(3-hydroxytetradecanoyl)-D-glucosaminyl-1,6-beta-D-glucosamine 1,4'-bisphosphate. ATP + Lipid A disaccharide <=> ADP + 2,3,2'3'-Tetrakis(3-hydroxytetradecanoyl)-D-glucosaminyl-1,6-beta-D-glucosamine 1,4'-bisphosphate (R04657, EC 2.7.1.130). Catalysed by tetraacyldisaccharide 4'-kinase: Poras_1111.
7) 2,3,2'3'-Tetrakis(3-hydroxytetradecanoyl)-D-glucosaminyl-1,6-beta-D-glucosamine 1,4'-bisphosphate => 3-Deoxy-D-manno-octulosonyl-lipid IV(A). Reaction R04658. No gene is listed for this step.
8) 3-Deoxy-D-manno-octulosonyl-lipid IV(A) => KDO2-lipid IVA. Reaction R05074. No gene is listed for this step.
9) KDO2-lipid IVA => Lauroyl-KDO2-lipid IV(A). Reaction R05146. No gene is listed for this step.
10) Lauroyl-KDO2-lipid IV(A) => KDO2-lipid A. Reaction R05075. No gene is listed for this step.

Other genes on the map:
  Poras_0493: lipid
  Poras_1463: sulfatase [K19353; EC 2.7.8.-]
